Organism: Brevundimonas intermedia. Proteins placed by automatic annotation (unreviewed entries).

Sub-pathway: N-formimidoyl-L-glutamate from L-histidine
Step 1 of 3: histidine ammonia-lyase (EC 4.3.1.3). Genes: hutH (EGY25_14885, A0A4Y9RTV5)
  L-histidine = trans-urocanate + NH4(+) [RHEA:21232]
Step 2 of 3: urocanate hydratase (EC 4.2.1.49). Genes: hutU (EGY25_14895, A0A4Y9RRS5)
  4-imidazolone-5-propanoate = trans-urocanate + H2O [RHEA:13101]
Step 3 of 3: imidazolonepropionase (EC 3.5.2.7). Genes: hutI (EGY25_14915, A0A4Y9RPJ2)
  4-imidazolone-5-propanoate + H2O = N-formimidoyl-L-glutamate [RHEA:23660]

Pathway: L-histidine degradation into L-glutamate (amino-acid degradation) in Brevundimonas intermedia.
